Organism: Salicibibacter cibi. Proteins placed by automatic annotation (unreviewed entries).

Sub-pathway: isopentenyl diphosphate from 1-deoxy-D-xylulose 5-phosphate
Step 1 of 6: 1-deoxy-D-xylulose-5-phosphate reductoisomerase (EC 1.1.1.267). Genes: dxr (HUG20_10225, A0A7T6ZB25)
  2-C-methyl-D-erythritol 4-phosphate + NADP(+) = 1-deoxy-D-xylulose 5-phosphate + NADPH + H(+) [RHEA:13717]
Step 2 of 6: 2-C-methyl-D-erythritol 4-phosphate cytidylyltransferase (EC 2.7.7.60). Genes: ispD (HUG20_00680, A0A7T6Z7U6)
  2-C-methyl-D-erythritol 4-phosphate + CTP + H(+) = 4-CDP-2-C-methyl-D-erythritol + diphosphate [RHEA:13429]
Step 3 of 6: 4-(cytidine 5'-diphospho)-2-C-methyl-D-erythritol kinase (EC 2.7.1.148). Genes: ispE (HUG20_00355, A0A7T7CDZ5)
  4-CDP-2-C-methyl-D-erythritol + ATP = 4-CDP-2-C-methyl-D-erythritol 2-phosphate + ADP + H(+) [RHEA:18437]
Step 4 of 6: 2-C-methyl-D-erythritol 2,4-cyclodiphosphate synthase (EC 4.6.1.12). Genes: ispF (HUG20_00685, A0A7T6Z7V2)
  4-CDP-2-C-methyl-D-erythritol 2-phosphate = 2-C-methyl-D-erythritol 2,4-cyclic diphosphate + CMP [RHEA:23864]
Step 5 of 6: (E)-4-hydroxy-3-methylbut-2-enyl-diphosphate synthase (flavodoxin) (EC 1.17.7.3). Genes: ispG (HUG20_07325, A0A7T7CF36)
  (2E)-4-hydroxy-3-methylbut-2-enyl diphosphate + oxidized [flavodoxin] + H2O + 2 H(+) = 2-C-methyl-D-erythritol 2,4-cyclic diphosphate + reduced [flavodoxin] [RHEA:43604]
Step 6 of 6: 4-hydroxy-3-methylbut-2-enyl diphosphate reductase (EC 1.17.7.4). Genes: ispH (HUG20_07275, A0A7T6ZA55)
  isopentenyl diphosphate + 2 oxidized [2Fe-2S]-[ferredoxin] + H2O = (2E)-4-hydroxy-3-methylbut-2-enyl diphosphate + 2 reduced [2Fe-2S]-[ferredoxin] + 2 H(+) [RHEA:24488]
  dimethylallyl diphosphate + 2 oxidized [2Fe-2S]-[ferredoxin] + H2O = (2E)-4-hydroxy-3-methylbut-2-enyl diphosphate + 2 reduced [2Fe-2S]-[ferredoxin] + 2 H(+) [RHEA:24825]

Pathway: isopentenyl diphosphate biosynthesis via DXP pathway (isoprenoid biosynthesis) in Salicibibacter cibi.
